AGORA2 Prevotella bivia DSM 20514: genome-scale metabolic model of Prevotella bivia DSM 20514 (version 2.01)
AGORA2 reconstructs the metabolism of human-associated microbes: drafts from KBase/ModelSEED refined with the DEMETER pipeline (Heinken et al. 2023, PMID 36658342).

The model has 1175 reactions, 1064 metabolites and 502 genes. Metabolites by compartment: cytoplasm 840, extracellular 112, periplasm 112.
Reactions are grouped by the subsystem they have in other AGORA2 strains.

Subsystems (reactions, genes):
- Transport, periplasmatic: 221, 0
- Exchange/demand reaction: 124, 101
- Fatty acid synthesis: 110, 6
- Glycerophospholipid metabolism: 97, 15
- Nucleotide interconversion: 66, 29
- Folate metabolism: 31, 25
- Lipopolysaccharide biosynthesis: 30, 11
- Glycolysis/gluconeogenesis: 24, 25
- Cell wall biosynthesis: 21, 16
- Arginine and proline metabolism: 20, 9
- Ubiquinone and other terpenoid-quinone biosynthesis: 20, 11
- NAD metabolism: 19, 18
- Peptide metabolism: 18, 3
- Valine, leucine, and isoleucine metabolism: 17, 2
- Methionine and cysteine metabolism: 16, 13
- Glycine, serine, alanine, and threonine metabolism: 16, 17
- Citric acid cycle: 16, 21
- Terpenoid backbone biosynthesis: 15, 10
- Histidine metabolism: 13, 5
- Pyrimidine catabolism: 13, 12
- Purine synthesis: 12, 11
- Vitamin B2 metabolism: 12, 15
- CoA synthesis: 11, 10
- Vitamin B12 metabolism: 11, 5
- Aminosugar metabolism: 11, 12
- Pyrimidine synthesis: 11, 14
- Phenylalanine metabolism: 11, 10
- Fructose and mannose metabolism: 11, 11
- Purine catabolism: 10, 9
- Thiamine metabolism: 10, 15
- Lysine metabolism: 9, 7
- Alanine and aspartate metabolism: 9, 9
- Drug metabolism: 9, 3
- Starch and sucrose metabolism: 9, 6
- Respiration: 9, 4
- Pentose phosphate pathway: 9, 11
- Pyruvate metabolism: 8, 7
- Propanoate metabolism: 7, 7
- Urea cycle: 7, 2
- Glutamate metabolism: 7, 7
- Vitamin B6 metabolism: 7, 7
- Tryptophan metabolism: 7, 2
- Pentose and glucuronate interconversions: 6, 6
- Heme synthesis: 6, 2
- Galactose metabolism: 6, 5
- Nucleotide salvage pathway: 4, 3
- Cholesterol metabolism: 4, 3
- Fatty acid oxidation: 3, 4
- Sulfur metabolism: 3, 1
- Unassigned: 3, 2
- Ascorbate and aldarate metabolism: 2, 3
- Aminobenzoate degradation: 2, 3
- Beta-alanine metabolism: 2, 2
- Glutathione metabolism: 2, 4
- Nucleotide sugar metabolism: 2, 3
- tRNA Charging: 2, 1
- Tyrosine metabolism: 2, 2
- Others: 2, 2
- ROS detoxification: 2, 3
- Butanoate metabolism: 1, 1
- Heparan sulfate degradation: 1, 1
- Tetrahydrobiopterin metabolism: 1, 1
- Miscellaneous: 1, 0
- Glyoxylate and dicarboxylate metabolism: 1, 2
- Oxidative phosphorylation: 1, 0
- Plant polysaccharide degradation: 1, 2
- Reactions with no subsystem: 1, 0

Biomass reaction biomass271: 0.0030965 10-Formyltetrahydrofolate + 0.0030965 2-Demethylmenaquinone 8 + 0.0030965 5-Methyltetrahydrofolate + 0.0030965 acyl carrier protein + 0.025011 Peptidoglycan polymer (n subunits) + 0.0030965 Adenosylcobalamin + 0.42793 L-alanine + 0.0030965 S-Adenosyl-L-methionine + 0.2467 L-arginine + 0.20083 L-asparagine + 0.20083 L-aspartate + 40.1102 ATP + 0.0030965 calcium(2+) + 0.0030965 Chloride + 0.010648 cardiolipin (tetraoctadecanoyl, n-C18:0) + 0.010648 cardiolipin (14-methyl-hexadecanoyl, anteiso-C17) + 0.010648 cardiolipin (15-methyl-hexadecanoyl, iso-C17) + 0.0030965 Coenzyme A + 0.0030965 Co2+ + 0.025011 core oligosaccharide lipid A + 0.084104 CTP + 0.0030965 Cu2+ + 0.076146 L-cysteine + 0.019272 dATP + 0.012773 dCTP + 0.012773 dGTP + DNA replication + 0.02504 dTDP-L-rhamnose + 0.019272 dTTP + 0.0030965 Flavin adenine dinucleotide oxidized + 0.0030965 Fe2+ + 0.0030965 Fe3+ + 0.21909 L-glutamine + 0.21909 L-glutamate + 0.50987 Glycine + 0.0030965 Reduced glutathione + 0.13541 GTP + 35.5403 Water + 0.079264 L-histidine + 0.2418 L-isoleucine + 0.0030965 potassium + 0.02504 KDO(2)-lipid IV(A) with laurate + 0.37539 L-leucine + 0.28544 L-lysine + 0.1278 L-methionine + 0.0030965 magnesium + 0.0030965 Mn2+ + 0.0030965 Menaquinone 8 + 0.0030965 Nicotinamide adenine dinucleotide + 0.0030965 Nicotinamide adenine dinucleotide phosphate + 0.010648 phosphatidylethanolamine (dioctadecanoyl, n-C18:0) + 0.010648 Phosphatidylethanolamine (14-methyl-hexadecanoyl, anteiso-C17) + 0.010648 Phosphatidylethanolamine (15-methyl-hexadecanoyl, iso-C17) + 0.010648 Phosphatidylglycerol (dioctadecanoyl, n-C18:0) + 0.010648 Phosphatidylglycerol (14-methyl-hexadecanoyl, anteiso-C17) + 0.010648 Phosphatidylglycerol (15-methyl-hexadecanoyl, iso-C17) + 0.15452 L-phenylalanine + 0.0030965 Protoheme + 0.18435 L-proline + Protein biosynthesis + 0.0030965 Putrescine + 0.0030965 Pyridoxal 5-phosphate + 0.0030965 Ubiquinone-8 + 0.0030965 Riboflavin + RNA transcription + 0.17946 L-serine + 0.0030965 Siroheme + 0.0030965 sulfate + 0.0030965 Spermidine + 0.0030965 5,6,7,8-Tetrahydrofolate + 0.0030965 Thiamine diphosphate + 0.21107 L-threonine + 0.047202 L-tryptophan + 0.12068 L-tyrosine + 0.025011 Undecaprenyl diphosphate + 0.090832 UTP + 0.35223 L-valine + 0.0030965 Zinc => 0.025011 Peptidoglycan polymer (n-1 subunits) + 40 ADP + 0.0030965 apoprotein + Produced biomass + 0.0030965 Cobinamide + 0.0030965 5,6-Dimethylbenzimidazole + 40 proton + 39.9969 hydrogenphosphate + 0.48461 Diphosphate